Heme biosynthesis in Atlantibacter hermannii ATCC 33651

Genome GCF_008064855.1 (Gammaproteobacteria); 13 of 14 orthologous groups present.

- GlnS, Glutamyl-tRNA synthetase (COG0008; EC 6.1.1.17): FV157_RS01830 (WP_002436027.1, 555 aa), FV157_RS13915 (WP_142984764.1, 471 aa)
  tRNA(Glu) + L-glutamate + ATP = L-glutamyl-tRNA(Glu) + AMP + diphosphate
- HemA, Glutamyl-tRNA reductase (COG0373; EC 1.2.1.70): FV157_RS19785 (WP_148052991.1, 418 aa)
  (S)-4-amino-5-oxopentanoate + tRNA(Glu) + NADP(+) = L-glutamyl-tRNA(Glu) + NADPH + H(+)
- HemL, Glutamate-1-semialdehyde aminotransferase (COG0001; EC 5.4.3.8): FV157_RS11955 (WP_148052328.1, 426 aa)
  (S)-4-amino-5-oxopentanoate = 5-aminolevulinate
- HemB, Delta-aminolevulinic acid dehydratase (porphobilinogen synthase) (COG0113; EC 4.2.1.24): FV157_RS12765 (WP_002437082.1, 326 aa)
  2 5-aminolevulinate = porphobilinogen + 2 H2O + H(+)
- HemC, Porphobilinogen deaminase (COG0181; EC 2.5.1.61): FV157_RS07070 (WP_148051998.1, 313 aa)
  4 porphobilinogen + H2O = hydroxymethylbilane + 4 NH4(+)
- HemD, Uroporphyrinogen-III synthase (COG1587; EC 4.2.1.75): FV157_RS07075 (WP_148051999.1, 245 aa)
  hydroxymethylbilane = uroporphyrinogen III + H2O
- HemE, Uroporphyrinogen-III decarboxylase (COG0407; EC 4.1.1.37): FV157_RS06705 (WP_002438609.1, 354 aa)
  uroporphyrinogen III + 4 H(+) = coproporphyrinogen III + 4 CO2
- HemF, Coproporphyrinogen III oxidase, oxygen-dependent (COG0408; EC 1.3.3.3): FV157_RS13720 (WP_148052469.1, 301 aa)
  coproporphyrinogen III + O2 + 2 H(+) = protoporphyrinogen IX + 2 CO2 + 2 H2O
- HemN, Coproporphyrinogen III oxidase, SAM-dependent (COG0635; EC 1.3.98.3): FV157_RS04610 (WP_043865964.1, 378 aa), FV157_RS07915 (WP_148052049.1, 457 aa)
  coproporphyrinogen III + 2 S-adenosyl-L-methionine = protoporphyrinogen IX + 2 5'-deoxyadenosine + 2 L-methionine + 2 CO2
- FldA, Protoporphyrinogen IX dehydrogenase (menaquionone) (COG0716; EC 1.3.5.3): FV157_RS01815 (WP_002436024.1, 176 aa), FV157_RS03910 (WP_043866550.1, 149 aa), FV157_RS04310 (WP_002434473.1, 173 aa), FV157_RS08050 (WP_002435558.1, 146 aa)
  protoporphyrinogen IX + 3 a quinone = protoporphyrin IX + 3 a quinol
- HemY, Protoporphyrinogen IX oxidase (COG1232; EC 1.3.3.4): FV157_RS16190 (WP_148052665.1, 1261 aa)
  protoporphyrinogen IX + 3 O2 = protoporphyrin IX + 3 H2O2
- HemH, Protoheme ferro-lyase (ferrochelatase) (COG0276; EC 4.99.1.1): FV157_RS02800 (WP_148051681.1, 320 aa)
- CysG2, Siroheme synthase (precorrin-2 oxidase/ferrochelatase domain) (COG1648; EC 1.3.1.76): FV157_RS03805 (WP_148053057.1, 471 aa), FV157_RS09755 (WP_148052186.1, 454 aa)
  precorrin-2 + NAD(+) = sirohydrochlorin + NADH + 2 H(+)
Not found in this genome: HemJ (COG1981)
